# Photosynthesis - antenna proteins - Cucumis sativus (cucumber)
KEGG pathway csv00196
Organism: Cucumis sativus (cucumber) (Eukaryotes > Plants > Eudicots > Cucumber family)
The steps and any description are KEGG's general ones. This genome's genes are matched to them by orthology.
Class: Metabolism > Energy metabolism

Genes:
101211428: chlorophyll a-b binding protein 6A, chloroplastic [K08907]
101211430: photosystem I chlorophyll a/b-binding protein 6, chloroplastic [K08908]
101214055: chlorophyll a-b binding protein 7, chloroplastic [K08908]
101202993: chlorophyll a-b binding protein 8, chloroplastic [K08909]
101218675: chlorophyll a-b binding protein P4, chloroplastic [K08910]
101222701: chlorophyll a-b binding protein P4, chloroplastic [K08910]
101219846: photosystem I chlorophyll a/b-binding protein 5, chloroplastic [K08911]
101203342: chlorophyll a-b binding protein of LHCII type 1-like [K08912]
101211276: chlorophyll a-b binding protein of LHCII type 1-like [K08912]
101213845: chlorophyll a-b binding protein of LHCII type 1-like [K08912]
101221671: chlorophyll a-b binding protein of LHCII type I, chloroplastic [K08912]
101222687: chlorophyll a-b binding protein of LHCII type 1 [K08912]
101212963: chlorophyll a-b binding protein 151, chloroplastic [K08913]
101207278: chlorophyll a-b binding protein 13, chloroplastic [K08914]
101208740: chlorophyll a-b binding protein CP29.1, chloroplastic [K08915]
101218137: chlorophyll a-b binding protein CP26, chloroplastic [K08916]
101204705: chlorophyll a-b binding protein CP24 10A, chloroplastic [K08917]
116401771: LOW QUALITY PROTEIN: chlorophyll a-b binding protein CP24 10A, chloroplastic-like [K08917]
101209460: chlorophyll a-b binding protein 7, chloroplastic isoform X1 [K14172]
